L-phenylalanine degradation in Microsporum canis CBS 113480

Class: Amino-acid degradation. Proteins placed by automatic annotation (unreviewed entries).

Sub-pathway: acetoacetate and fumarate from L-phenylalanine
Step 3 of 6: 4-hydroxyphenylpyruvate dioxygenase (EC 1.13.11.27). Genes: MCYG_00524 (C5FCV2), MCYG_06442 (C5FUN9)
  3-(4-hydroxyphenyl)pyruvate + O2 = homogentisate + CO2 [RHEA:16189]
Step 6 of 6: fumarylacetoacetase (EC 3.7.1.2). Genes: MCYG_00527 (C5FCV5)
  4-fumarylacetoacetate + H2O = acetoacetate + fumarate + H(+) [RHEA:10244]

Not placed at a step:
Other members. Genes: MCYG_00526 (C5FCV4)
